7-cyano-7-deazaguanine biosynthesis in Flavobacterium alvei

Class: Purine metabolism. Proteins placed by automatic annotation (unreviewed entries).

Member: 6-carboxytetrahydropterin synthase (EC 4.1.2.50). Genes: C3L50_15935 (A0A2S4ZZI4), C3L50_07615 (A0A2S5AAV9)
  7,8-dihydroneopterin 3'-triphosphate + H2O = 6-carboxy-5,6,7,8-tetrahydropterin + triphosphate + acetaldehyde + 2 H(+) [RHEA:27966]
Member: 7-carboxy-7-deazaguanine synthase (EC 4.3.99.3). Genes: queE (C3L50_07495, A0A2S5AE36)
  6-carboxy-5,6,7,8-tetrahydropterin + H(+) = 7-carboxy-7-carbaguanine + NH4(+) [RHEA:27974]
